DNA damage response > mismatch repair (MMR) > MSH2-x mismatch repair heterodimer components > component MSH3
Durio zibethinus, MapMan bin assignment (PLAZA 5.0)

Identifier: 14.7.1.2
Parent bin: DNA damage response > mismatch repair (MMR) > MSH2-x mismatch repair heterodimer components

Genes assigned to this bin (1):
- Duzib205G0347
